Organism: Prosthecodimorpha hirschii. Proteins placed by automatic annotation (unreviewed entries).

Sub-pathway: 2-dehydro-3-deoxy-D-gluconate from pectin
Step 4 of 5: 5-dehydro-4-deoxy-D-glucuronate isomerase (EC 5.3.1.17). Genes: kduI (ABB55_20900, A0A0P6WCU4)
  5-dehydro-4-deoxy-D-glucuronate = 3-deoxy-D-glycero-2,5-hexodiulosonate [RHEA:23896]

Pathway: pectin degradation (glycan metabolism) in Prosthecodimorpha hirschii.
